MapMan bin: Coenzyme metabolism > phylloquinone biosynthesis
Species: Brassica rapa
Database: MapMan bin assignment (PLAZA 5.0)
Identifier: 7.14
Parent bin: Coenzyme metabolism
Child terms with annotated genes: Coenzyme metabolism > phylloquinone biosynthesis > salvage phytyl-diphosphate biosynthesis (1); Coenzyme metabolism > phylloquinone biosynthesis > isochorismate synthase (ICS) (5); Coenzyme metabolism > phylloquinone biosynthesis > multifunctional phylloquinone biosynthesis protein (PHYLLO) (1); Coenzyme metabolism > phylloquinone biosynthesis > 2-succinylbenzoate:CoA ligase (MenE) (1); Coenzyme metabolism > phylloquinone biosynthesis > 1,4-dihydroxy-2-naphthoyl-CoA synthase (MenB/DHNS) (1); Coenzyme metabolism > phylloquinone biosynthesis > 1,4-dihydroxy-2-naphthoyl-CoA thioesterase (MenH/DHNAT) (5); Coenzyme metabolism > phylloquinone biosynthesis > 1,4-dihydroxy-2-naphtoate-phytyltransferase (MenA/ABC4) (1); Coenzyme metabolism > phylloquinone biosynthesis > 2-phytyl-1,4-naphthoquinone methyltransferase (MenG) (1)

Coenzyme metabolism > phylloquinone biosynthesis > salvage phytyl-diphosphate biosynthesis (1):
BraA07t31896Z

Coenzyme metabolism > phylloquinone biosynthesis > isochorismate synthase (ICS) (5):
BraA02t06991Z, BraA06t24624Z, BraA07t30565Z, BraA07t31582Z, BraA08t34946Z

Coenzyme metabolism > phylloquinone biosynthesis > multifunctional phylloquinone biosynthesis protein (PHYLLO) (1):
BraA02t06607Z

Coenzyme metabolism > phylloquinone biosynthesis > 2-succinylbenzoate:CoA ligase (MenE) (1):
- BraA09t39117Z

Coenzyme metabolism > phylloquinone biosynthesis > 1,4-dihydroxy-2-naphthoyl-CoA synthase (MenB/DHNS) (1):
BraA09t37372Z

Coenzyme metabolism > phylloquinone biosynthesis > 1,4-dihydroxy-2-naphthoyl-CoA thioesterase (MenH/DHNAT) (5):
- BraA02t08529Z
- BraA05t21015Z
- BraA06t23657Z
- BraA06t26782Z
- BraA08t32514Z

Coenzyme metabolism > phylloquinone biosynthesis > 1,4-dihydroxy-2-naphtoate-phytyltransferase (MenA/ABC4) (1):
- BraA01t03071Z

Coenzyme metabolism > phylloquinone biosynthesis > 2-phytyl-1,4-naphthoquinone methyltransferase (MenG) (1):
BraA08t34751Z
